A KEGG organism pathway
Organism: Lutra lutra (Eurasian river otter) (Eukaryotes > Animals > Mammals > Carnivora)
Derived from the reference map by orthology, which does not show that the pathway is active here.

[Reaction sequence 1]
1. [Protein]-L-serine => (Xyl)1 (Ser)1. UDP-D-xylose + [Protein]-L-serine <=> UDP + G00154 (R05925, EC 2.4.2.26). Catalysed by protein xylosyltransferase: XYLT2 (125087248), XYLT1 (125090475).
2. (Xyl)1 (Ser)1 => (Gal)1 (Xyl)1 (Ser)1. UDP-D-galactose + G00154 <=> UDP + G00155 (R05926, EC 2.4.1.133). Catalysed by xylosylprotein 4-beta-galactosyltransferase: B4GALT7 (125100636).
3. (Gal)1 (Xyl)1 (Ser)1 => (Gal)2 (Xyl)1 (Ser)1. UDP-D-galactose + G00155 <=> UDP + G00156 (R05927, EC 2.4.1.134). Catalysed by galactosylxylosylprotein 3-beta-galactosyltransferase: B3GALT6 (125097488).
4. (Gal)2 (Xyl)1 (Ser)1 => (Gal)2 (GlcA)1 (Xyl)1 (Ser)1. UDP-D-glucuronate + G00156 <=> UDP + G00157 (R05928, EC 2.4.1.135). Catalysed by galactosylgalactosylxylosylprotein 3-beta-glucuronosyltransferase 3: B3GAT3 (125078491).

[Reaction sequence 2]
1. (Gal)2 (GlcA)1 (Xyl)1 (Ser)1 => (Gal)2 (GlcA)1 (GlcNAc)1 (Xyl)1 (Ser)1. UDP-N-acetyl-D-glucosamine + G00157 <=> UDP + G00162 (R05930, EC 2.4.1.223). Catalysed by alpha-1,4-N-acetylglucosaminyltransferase EXTL2: EXTL2 (125098428); alpha-1,4-N-acetylglucosaminyltransferase EXTL3: EXTL3 (125092954).
2. (Gal)2 (GlcA)1 (GlcNAc)1 (Xyl)1 (Ser)1 => (Gal)2 (GlcA)2 (GlcNAc)1 (Xyl)1 (Ser)1. UDP-D-glucuronate + G00162 <=> UDP + G00163 (R05935, EC 2.4.1.225). Catalysed by glucuronyl/N-acetylglucosaminyl transferase EXT1: EXT1 (125097162); glucuronyl/N-acetylglucosaminyl transferase EXT2: EXT2 (125078631).
3. (Gal)2 (GlcA)2 (GlcNAc)1 (Xyl)1 (Ser)1 => (Gal)2 (GlcA)2 (GlcNAc)2 (Xyl)1 (Ser)1. UDP-N-acetyl-D-glucosamine + G00163 <=> UDP + G00164 (R05936, EC 2.4.1.224). Catalysed by alpha-1,4-N-acetylglucosaminyltransferase EXTL1: EXTL1 (125098595); alpha-1,4-N-acetylglucosaminyltransferase EXTL3: EXTL3.

[Further reactions]
G00164 + UDP-D-glucuronate <=> G00165 + UDP (R10138, EC 2.4.1.225). Catalysed by glucuronyl/N-acetylglucosaminyl transferase EXT1: EXT1; glucuronyl/N-acetylglucosaminyl transferase EXT2: EXT2.
G00165 + UDP-N-acetyl-D-glucosamine <=> G13062 + UDP (R10139, EC 2.4.1.224). Catalysed by glucuronyl/N-acetylglucosaminyl transferase EXT1: EXT1; glucuronyl/N-acetylglucosaminyl transferase EXT2: EXT2.

[Other genes on the map]
HS3ST1 (125093546): heparan sulfate glucosamine 3-O-sulfotransferase 1 [K01024; EC 2.8.2.23]
GLCE (125104837): D-glucuronyl C5-epimerase isoform X1 [K01793; EC 5.1.3.17]
HS2ST1 (125097627): heparan sulfate 2-O-sulfotransferase HS2ST1 [K02513; EC 2.8.2.-]
HS6ST1 (125096090): heparan sulfate 6-O-sulfotransferase HS6ST1 [K02514; EC 2.8.2.-]
NDST1 (125100396): bifunctional heparan sulfate N-deacetylase/N-sulfotransferase 1 [K02576; EC 3.5.1.-, 2.8.2.8]
NDST2 (125084659): bifunctional heparan sulfate N-deacetylase/N-sulfotransferase 2 isoform X1 [K02577; EC 3.5.1.-, 2.8.2.8]
125093318: bifunctional heparan sulfate N-deacetylase/N-sulfotransferase 3 isoform X1 [K02578; EC 3.5.1.-, 2.8.2.8]
125094280: bifunctional heparan sulfate N-deacetylase/N-sulfotransferase 4 [K02579; EC 3.5.1.-, 2.8.2.8]
HS3ST2 (125090267): heparan sulfate glucosamine 3-O-sulfotransferase 2 [K07808; EC 2.8.2.29]
125087854: heparan sulfate glucosamine 3-O-sulfotransferase 3B1 [K07809; EC 2.8.2.30]
HS3ST3A1 (125088022): heparan sulfate glucosamine 3-O-sulfotransferase 3A1 [K07809; EC 2.8.2.30]
HS6ST2 (125092071): heparan sulfate 6-O-sulfotransferase HS6ST2 [K08102; EC 2.8.2.-]
HS6ST3 (125094764): heparan sulfate 6-O-sulfotransferase HS6ST3 [K08103; EC 2.8.2.-]
HS3ST5 (125102882): heparan sulfate glucosamine 3-O-sulfotransferase 5 [K08104; EC 2.8.2.23]

The pathway described above: Glycosaminoglycan biosynthesis - heparan sulfate / heparin - Lutra lutra (Eurasian river otter)
KEGG pathway llv00534
Class: Metabolism > Glycan biosynthesis and metabolism

[Modules complete in this genome]
Glycosaminoglycan biosynthesis, linkage tetrasaccharide (M00057)
Glycosaminoglycan biosynthesis, heparan sulfate backbone (M00059)
